A KEGG organism pathway
Organism: Zymoseptoria tritici (Eukaryotes > Fungi > Ascomycetes > Dothideomycetes)
Derived from the reference map by orthology, which does not show that the pathway is active here.

Genes:
  MYCGRDRAFT_101461: putative ABC transporter [K05643]
  MYCGRDRAFT_70532: ATP-binding cassette permease [K05657]
  MYCGRDRAFT_219787: putative ABC transporter [K05658; EC 7.6.2.2]
  MYCGRDRAFT_219786: putative ABC transporter [K05658; EC 7.6.2.2]
  MYCGRDRAFT_219662: putative ABC transporter [K05658; EC 7.6.2.2]
  MYCGRDRAFT_43300: ATP-binding cassette Fe/S cluster precursor transporter ATM1 [K05662]
  MYCGRDRAFT_74994: ATP-binding cassette glutathione S-conjugate transporter [K05665; EC 7.6.2.3]
  MYCGRDRAFT_44007: putative ABC transporter [K05665; EC 7.6.2.3]
  MYCGRDRAFT_74752: putative ABC transporter [K05665; EC 7.6.2.3]
  MYCGRDRAFT_166630: putative ABC transporter [K05665; EC 7.6.2.3]
  MYCGRDRAFT_108045: putative ABC transporter [K05665; EC 7.6.2.3]
  MYCGRDRAFT_190509: putative ABC transporter [K15628; EC 7.6.2.4]
  MYCGRDRAFT_106868: putative ABC transporter [K15628; EC 7.6.2.4]
  MYCGRDRAFT_65859: putative ABC transporter [K05681]
  MYCGRDRAFT_219684: putative ABC transporter [K05681]
  MYCGRDRAFT_58200: putative ABC transporter [K05681]
  MgAtr5 (MYCGRDRAFT_59385): ABC transporter [K08711]
  MgAtr7 (MYCGRDRAFT_117820): ATP-binding cassette multidrug transporter [K08711]
  MgAtr4 (MYCGRDRAFT_117799): ABC transporter [K08711]
  MgAtr2 (MYCGRDRAFT_50464): ATP-binding cassette multidrug transporter [K08711]
  MgAtr1 (MYCGRDRAFT_117819): ABC transporter [K08711]
  Atr6 (MYCGRDRAFT_74970): ABC transporter [K08711]

Name of this pathway: ABC transporters - Zymoseptoria tritici
KEGG pathway ztr02010
Class: Environmental Information Processing > Membrane transport
